A KEGG organism pathway
Organism: Hyla sarda (Sardinian treefrog) (Eukaryotes > Animals > Amphibians > Anura)
Genes are placed on KEGG's reference pathway by orthology. The organism may not use every step.
Only part of this genome's gene assignments is listed here.

## Interactions and regulation (reference wiring, genes placed by orthology)
  Key: -> activation, -| inhibition, => induced expression, =| repressed expression, --- binding, -+- dissociation, ..> indirect effect, -/- lost interaction, ... state change.
  RSPO2/RSPO3 is linked to LGR4/LGR5 (relation type not given)
  RSPO2/RSPO3 -| ZNRF3
  ZNRF3 -| FZD2 group (FZD2, FZD3, FZD4, FZD8, FZD5, FZD1, FZD7, FZD10, FZD9)
  FZD2 group ..> DVL1/DVL2/DVL3
  DVL1/DVL2/DVL3 --- CSNK2B
  PORCN -> WNT2B group (WNT2B, WNT2, WNT4, WNT5B, WNT5A, WNT6, WNT10A, WNT10B, WNT11, WNT16, WNT1, 130291003 [WNT11])
  WNT2B group -> FZD2 group; LRP6/130277129 [LRP5_6]
  LRP6/130277129 [LRP5_6] --- FZD2 group
  NOTUM -| WNT2B group
  SFRP1 group (SFRP1, SFRP2, FRZB, SFRP4) -| WNT2B group; FZD2 group
  PRKACB/PRKACA --- PSEN1
  PRKACB/PRKACA phosphorylates CTNNB1
  PSEN1 -> CTNNB1
  CTNNB1 -> LEF1
  LEF1 => JUN; CCND1; PPARD
  CSNK1A1 --- 130294025 [AXIN2]; CTNNB1
  130294025 [AXIN2] --- DVL1/DVL2/DVL3; APC; CTNNB1
  APC --- CTNNB1; DVL1/DVL2/DVL3
  LZTS2 -| CTNNB1
  MAP3K7 phosphorylates NLK/130305016 [NLK]
  NLK/130305016 [NLK] -| LEF1 (phosphorylation)
  CHD8 -| CTNNB1
  RUVBL1 --- LEF1; CTNNB1
  SMAD4/130295191 [SMAD4] -> LEF1
  EP300/CREBBP --- LEF1
  DKK1/DKK2 -| LRP6/130277129 [LRP5_6]
  BAMBI -> LRP6/130277129 [LRP5_6]; FZD2 group (binding/association)
  BAMBI -> DVL1/DVL2/DVL3
  APCDD1 -| WNT2B group; LRP6/130277129 [LRP5_6]
  APC --- SKP1
  SKP1 --- TBL1X/TBL1XR1
  TBL1X/TBL1XR1 --- APC
  TBL1X/TBL1XR1 ubiquitinates CTNNB1
  SIAH1 --- CACYBP; CTNNB1
  CACYBP --- SKP1
  FBXW11/BTRC ubiquitinates CTNNB1
  FBXW11/BTRC --- SKP1
  SKP1 --- CUL1
  CUL1 --- RBX1
  CTNNBIP1 -| CTNNB1
  CTBP2/CTBP1/130369408 [CTBP] -| LEF1
  CTNND2 -| LEF1
  RHOA/RHOC/130291683 [RHOA] ..> MAPK10
  RHOA/RHOC/130291683 [RHOA] -+- DAAM1/DAAM2
  RHOA/RHOC/130291683 [RHOA] -> ROCK2
  DAAM1/DAAM2 --- DVL1/DVL2/DVL3
  DVL1/DVL2/DVL3 ..> RAC1/RAC2
  DVL1/DVL2/DVL3 --- VANGL2; PRICKLE2/PRICKLE1
  PRICKLE2/PRICKLE1 --- VANGL2
  RAC1/RAC2 -> MAPK10
  WNT11/130291003 [WNT11] -> FZD2 group
  FZD2 group --- GPC4; ROR1/ROR2; RYK
  WNT5B/WNT5A -> FZD2 group
  FZD2 group ..> PLCB3/PLCB1/PLCB4
  PLCB3/PLCB1/PLCB4 is linked to CAMK2A group (CAMK2A, CAMK2G, CAMK2D, CAMK2B), PPP3CB group (PPP3CB, PPP3CA, PPP3CC, PPP3R1) and PRKCB/PRKCG via Calcium cation
  PPP3CB group dephosphorylates NFATC1

## Genes
  PORCN (130290635): O-palmitoleoyl transferase [K00181; EC 2.3.1.250]
  WNT2B (130356573): wingless-type MMTV integration site family, member 2 [K00182]
  WNT2 (130369102): wingless-type MMTV integration site family, member 2 [K00182]
  WNT4 (130293705): wingless-type MMTV integration site family, member 4 [K00408]
  WNT5B (130267729): wingless-type MMTV integration site family, member 5 [K00444]
  WNT5A (130275850): wingless-type MMTV integration site family, member 5 [K00444]
  WNT6 (130284768): wingless-type MMTV integration site family, member 6 [K00445]
  WNT10A (130285260): wingless-type MMTV integration site family, member 10 [K01357]
  WNT10B (130358674): wingless-type MMTV integration site family, member 10 [K01357]
  130291003: wingless-type MMTV integration site family, member 11 [K01384]
  WNT11 (130358238): wingless-type MMTV integration site family, member 11 [K01384]
  WNT16 (130369087): wingless-type MMTV integration site family, member 16 [K01558]
  APC (130288856): adenomatosis polyposis coli protein [K02085]
  CTNNB1 (130273569): catenin beta 1 [K02105]
  DKK1 (130282045): dickkopf 1/2/4 [K02165]
  DKK2 (130303383): dickkopf 1/2/4 [K02165]
  SFRP1 (130366817): secreted frizzled-related protein 1 [K02166]
  SFRP2 (130302652): secreted frizzled-related protein 2 [K02176]
  SFRP4 (130272596): secreted frizzled-related protein 4 [K02185]
  FZD2 (130296223): frizzled 2 [K02235]
  FZD3 (130361157): frizzled 3 [K02329]
  DVL1 (130293980): segment polarity protein dishevelled [K02353]
  DVL2 (130343139): segment polarity protein dishevelled [K02353]
  DVL3 (130361919): segment polarity protein dishevelled [K02353]
  FZD4 (130358310): frizzled 4 [K02354]
  FZD8 (130273157): frizzled 5/8 [K02375]
  FZD5 (130284628): frizzled 5/8 [K02375]
  FZD1 (130272976): frizzled 1/7 [K02432]
  FZD7 (130284693): frizzled 1/7 [K02432]
  FZD10 (130309694): frizzled 9/10 [K02842]
  FZD9 (130356737): frizzled 9/10 [K02842]
  LRP6 (130267767): low density lipoprotein receptor-related protein 5/6 [K03068]
  130277129: low density lipoprotein receptor-related protein 5/6 [K03068]
  SKP1 (130267213): S-phase kinase-associated protein 1 [K03094]
  CSNK2B (130290496): casein kinase II subunit beta [K03115]
  WNT1 (130358675): wingless-type MMTV integration site family, member 1 [K03209]
  CUL1 (130273552): cullin 1 [K03347]
  FBXW11 (130267191): F-box and WD-40 domain protein 1/11 [K03362]
  BTRC (130281836): F-box and WD-40 domain protein 1/11 [K03362]
  RBX1 (130275589): E3 ubiquitin-protein ligase RBX1 [K03868; EC 2.3.2.32]
  LGR5 (130369203): leucine-rich repeat-containing G protein-coupled receptor 5 [K04308]
  LGR4 (130276807): leucine-rich repeat-containing G protein-coupled receptor 4 [K04309]
  PRKACB (130283293): protein kinase A [K04345; EC 2.7.11.11]
  PRKACA (130367862): protein kinase A [K04345; EC 2.7.11.11]
  PPP3CB (130282285): serine/threonine-protein phosphatase 2B catalytic subunit [K04348; EC 3.1.3.16]
  PPP3CA (130362299): serine/threonine-protein phosphatase 2B catalytic subunit [K04348; EC 3.1.3.16]
  PPP3CC (130367967): serine/threonine-protein phosphatase 2B catalytic subunit [K04348; EC 3.1.3.16]
  130294025: axin 2 [K04385]
  RAC1 (130285048): Ras-related C3 botulinum toxin substrate 1 [K04392]
  MAP3K7 (130362122): mitogen-activated protein kinase kinase kinase 7 [K04427; EC 2.7.11.25]
  MAPK10 (130363909): mitogen-activated protein kinase 8/9/10 (c-Jun N-terminal kinase) [K04440; EC 2.7.11.24]
  NFATC1 (130273896): nuclear factor of activated T-cells, cytoplasmic 1 [K04446]
  JUN (130283442): transcription factor AP-1 [K04448]
  130305016: nemo like kinase [K04468; EC 2.7.11.24]
  NLK (130356661): nemo like kinase [K04468; EC 2.7.11.24]
  LEF1 (130361420): lymphoid enhancer-binding factor 1 [K04492]
  CTNNBIP1 (130294099): beta-catenin-interacting protein 1 (inhibitor of beta-catenin and Tcf-4) [K04493]
  CHD8 (130277264): chromodomain helicase DNA binding protein 8 [K04494; EC 5.6.2.-]
  CTBP2 (130281624): C-terminal binding protein [K04496; EC 1.1.1.428]
  CTBP1 (130347391): C-terminal binding protein [K04496; EC 1.1.1.428]
  130369408: C-terminal binding protein [K04496; EC 1.1.1.428]
  EP300 (130275586): E1A/CREB-binding protein [K04498; EC 2.3.1.48]
  CREBBP (130284005): E1A/CREB-binding protein [K04498; EC 2.3.1.48]
  RUVBL1 (130276039): RuvB-like protein 1 [K04499; EC 5.6.2.4]
  SMAD4 (130294959): mothers against decapentaplegic homolog 4 [K04501]
  130295191: mothers against decapentaplegic homolog 4 [K04501]
  CCND1 (130277179): G1/S-specific cyclin-D1 [K04503]
  PPARD (130356304): peroxisome proliferator-activated receptor delta [K04504]
  PSEN1 (130295470): presenilin 1 [K04505; EC 3.4.23.-]
  SIAH1 (130276370): E3 ubiquitin-protein ligase SIAH1 [K04506; EC 2.3.2.27]
  CACYBP (130282980): calcyclin binding protein [K04507]
  TBL1X (130356848): transducin (beta)-like 1 [K04508]
  TBL1XR1 (130361773): transducin (beta)-like 1 [K04508]
  VANGL2 (130295147): vang-like [K04510]
  PRICKLE2 (130275909): prickle [K04511]
  PRICKLE1 (130369143): prickle [K04511]
  DAAM1 (130295785): dishevelled associated activator of morphogenesis [K04512]
  DAAM2 (130363190): dishevelled associated activator of morphogenesis [K04512]
  RHOA (130276213): Ras homolog gene family, member A [K04513]
  130291683: Ras homolog gene family, member A [K04513]
  RHOC (130356580): Ras homolog gene family, member A [K04513]
  CAMK2A (130267349): calcium/calmodulin-dependent protein kinase (CaM kinase) II [K04515; EC 2.7.11.17]
  CAMK2G (130282387): calcium/calmodulin-dependent protein kinase (CaM kinase) II [K04515; EC 2.7.11.17]
  CAMK2D (130361809): calcium/calmodulin-dependent protein kinase (CaM kinase) II [K04515; EC 2.7.11.17]
  CAMK2B (130368050): calcium/calmodulin-dependent protein kinase (CaM kinase) II [K04515; EC 2.7.11.17]
  CELSR1 (130369029): cadherin EGF LAG seven-pass G-type receptor 1 [K04600]
  CELSR3 (130276011): cadherin EGF LAG seven-pass G-type receptor 3 [K04602]
  ROR1 (130283408): receptor tyrosine kinase-like orphan receptor 1 [K05122; EC 2.7.10.1]
  ROR2 (130276392): receptor tyrosine kinase-like orphan receptor 2 [K05123; EC 2.7.10.1]
  RYK (130361429): RYK receptor-like tyrosine kinase [K05128; EC 2.7.10.1]
  PLCB3 (130277013): phosphatidylinositol phospholipase C, beta [K05858; EC 3.1.4.11]
  PLCB1 (130362797): phosphatidylinositol phospholipase C, beta [K05858; EC 3.1.4.11]
  PLCB4 (130362801): phosphatidylinositol phospholipase C, beta [K05858; EC 3.1.4.11]
  PPP3R1 (130362842): serine/threonine-protein phosphatase 2B regulatory subunit [K06268]
  RAC2 (130275762): Ras-related C3 botulinum toxin substrate 2 [K07860]
  GPC4 (130290390): glypican 4 [K08110]
  CSNK1A1 (130369455): casein kinase 1, alpha [K08957; EC 2.7.11.1]
  BAMBI (130272512): BMP and activin membrane-bound inhibitor [K10162]
  ZNRF3 (130285913): E3 ubiquitin-protein ligase ZNRF3 [K16273; EC 2.3.2.27]
  ROCK2 (130361339): Rho-associated protein kinase 2 [K17388; EC 2.7.11.39]
  PRKCB (130285181): classical protein kinase C beta type [K19662; EC 2.7.11.13]
  PRKCG (130294497): classical protein kinase C gamma type [K19663; EC 2.7.11.13]
  NOTUM (130297330): O-palmitoleoyl-L-serine hydrolase [K19882; EC 3.1.1.98]
  ANKRD6 (130362113): ankyrin repeat domain-containing protein 6 [K21435]
  CCN4 (130274449): CCN family member 4 [K22471]
  RSPO2 (130272751): R-spondin 2 [K23097]
  RSPO3 (130362288): R-spondin 3 [K23098]
  CBY1 (130275656): protein chibby 1 [K23402]
  CTNND2 (130273403): catenin delta-2 [K23491]
  SMAD3 (130368270): mothers against decapentaplegic homolog 3 [K23605]
  FRZB (130284091): secreted frizzled-related protein 3 [K25481]
  APCDD1 (130273962): protein APCDD1 [K25812]
  LZTS2 (130282006): leucine zipper putative tumor suppressor 2 [K26471]
  MCC (130288720): colorectal mutant cancer protein [K26734]

The pathway described above: Wnt signaling pathway - Hyla sarda (Sardinian treefrog)
KEGG pathway hsq04310
Class: Environmental Information Processing > Signal transduction
